Glycolysis in Terriglobus albidus

Class: Carbohydrate degradation. Proteins placed by automatic annotation (unreviewed entries).

Sub-pathway: D-glyceraldehyde 3-phosphate and glycerone phosphate from D-glucose
Step 2 of 4: glucose-6-phosphate isomerase (EC 5.3.1.9). Genes: pgi (FTW19_18195, A0A5B9EF93)
  alpha-D-glucose 6-phosphate = beta-D-fructose 6-phosphate [RHEA:11816]
Step 3 of 4: 6-phosphofructokinase (EC 2.7.1.11). Genes: pfkA (FTW19_03850, A0A5B9E9W0)
  beta-D-fructose 6-phosphate + ATP = beta-D-fructose 1,6-bisphosphate + ADP + H(+) [RHEA:16109]

Sub-pathway: D-glyceraldehyde 3-phosphate from glycerone phosphate
Step 1 of 1: triose-phosphate isomerase (EC 5.3.1.1). Genes: tpiA (FTW19_14910, A0A5B9EFG1)
  D-glyceraldehyde 3-phosphate = dihydroxyacetone phosphate [RHEA:18585]

Sub-pathway: pyruvate from D-glyceraldehyde 3-phosphate
Step 2 of 5: phosphoglycerate kinase (EC 2.7.2.3). Genes: pgk (FTW19_14900, A0A5B9EBL8)
  (2R)-3-phosphoglycerate + ATP = (2R)-3-phospho-glyceroyl phosphate + ADP [RHEA:14801]
Step 3 of 5: phosphoglycerate mutase (2,3-diphosphoglycerate-dependent) (EC 5.4.2.11); phosphoglycerate mutase (2,3-diphosphoglycerate-independent) (EC 5.4.2.12). Genes: gpmI (FTW19_11335, A0A5B9EEQ5)
  (2R)-2-phosphoglycerate = (2R)-3-phosphoglycerate [RHEA:15901]
Step 4 of 5: phosphopyruvate hydratase (EC 4.2.1.11). Genes: eno (FTW19_11330, A0A5B9EI41)
  (2R)-2-phosphoglycerate = phosphoenolpyruvate + H2O [RHEA:10164]
Step 5 of 5: pyruvate kinase (EC 2.7.1.40). Genes: pyk (FTW19_12230, A0A5B9EA96)
  pyruvate + ATP = phosphoenolpyruvate + ADP + H(+) [RHEA:18157]
